Protein homeostasis > ubiquitin-proteasome system > ubiquitin-fold protein conjugation > ubiquitin conjugation (ubiquitylation) > ubiquitin-ligase E3 activities > U-Box E3 ligase activities > group-II ligase
Triticum dicoccoides, MapMan bin assignment (PLAZA 5.0)

Identifier: 19.2.2.1.4.2.1
Parent bin: Protein homeostasis > ubiquitin-proteasome system > ubiquitin-fold protein conjugation > ubiquitin conjugation (ubiquitylation) > ubiquitin-ligase E3 activities > U-Box E3 ligase activities

Genes assigned to this bin (49):
- LOC119277813 (U-box domain-containing protein 4-like)
- TRIDC6AG028070
- TRIDC7BG020800
- TRIDC7BG017290
- TRIDC2BG043020
- TRIDC3BG062870
- TRIDC2AG039890
- LOC119309248 (U-box domain-containing protein 19-like)
- LOC119288455 (U-box domain-containing protein 12-like)
- LOC119309289 (U-box domain-containing protein 39-like)
- TRIDC4AG013310
- LOC119301476 (U-box domain-containing protein 39-like)
- TRIDC7AG026710
- TRIDC1BG050410
- LOC119270700 (U-box domain-containing protein 4-like)
- LOC119334634 (U-box domain-containing protein 39-like)
- TRIDC5BG014370
- LOC119332583 (U-box domain-containing protein 41-like)
- TRIDC3AG056190
- LOC119322882 (U-box domain-containing protein 5-like)
- LOC119308036 (U-box domain-containing protein 44-like)
- TRIDC4BG037090
- LOC119330650 (U-box domain-containing protein 7-like)
- LOC119335364 (U-box domain-containing protein 41-like)
- TRIDC2AG050270
- LOC119322458 (U-box domain-containing protein 4-like)
- LOC119300731 (U-box domain-containing protein 44-like)
- TRIDC3AG058350
- TRIDC6AG044050
- LOC119329014 (uncharacterized LOC119329014)
- LOC119352052 (U-box domain-containing protein 19-like)
- LOC119323122 (U-box domain-containing protein 11-like)
- TRIDC5AG012420
- LOC119368432 (U-box domain-containing protein 19-like)
- TRIDC6AG061840
- TRIDC3BG056090
- TRIDC3BG078040
- LOC119278916 (U-box domain-containing protein 4-like)
- LOC119323026 (putative U-box domain-containing protein 42)
- LOC119341721 (U-box domain-containing protein 39-like)
- LOC119317768 (U-box domain-containing protein 11-like)
- TRIDC3AG068850
- TRIDC6AG041870
- LOC119325892 (U-box domain-containing protein 24-like)
- LOC119301456 (U-box domain-containing protein 19-like)
- TRIDC1AG044530
- TRIDC3AG049850
- LOC119269808 (U-box domain-containing protein 4-like)
- TRIDC2BG053530
